CTP biosynthesis via de novo pathway in Legionella maceachernii

Class: Pyrimidine metabolism. Proteins placed by automatic annotation (unreviewed entries).

Sub-pathway: UDP from UMP (UMPK route)
Step 1 of 1: UMP kinase (EC 2.7.4.22). Genes: pyrH (Lmac_0564, A0A0W0WDZ9)
  UMP + ATP = UDP + ADP [RHEA:24400]

Sub-pathway: CTP from UDP
Step 2 of 2: CTP synthase (glutamine hydrolyzing) (EC 6.3.4.2). Genes: pyrG (Lmac_2197, A0A0W0VYY0)
  UTP + L-glutamine + ATP + H2O = CTP + L-glutamate + ADP + phosphate + 2 H(+) [RHEA:26426]
  L-glutamine + H2O = L-glutamate + NH4(+) [RHEA:15889]
  UTP + NH4(+) + ATP = CTP + ADP + phosphate + 2 H(+) [RHEA:16597]
